NAD(+) biosynthesis in Oxylabes madagascariensis

Class: Cofactor biosynthesis. Proteins placed by automatic annotation (unreviewed entries).

Sub-pathway: nicotinate D-ribonucleotide from nicotinate
Step 1 of 1: nicotinate phosphoribosyltransferase (EC 6.3.4.21). Genes: Naprt (OXYMAD_R09536, A0A7L2R3U7)
  5-phospho-alpha-D-ribose 1-diphosphate + nicotinate + ATP + H2O = nicotinate beta-D-ribonucleotide + ADP + phosphate + diphosphate [RHEA:36163]

Sub-pathway: deamido-NAD(+) from nicotinate D-ribonucleotide
Step 1 of 1: nicotinate-nucleotide adenylyltransferase (EC 2.7.7.18); nicotinamide-nucleotide adenylyltransferase (EC 2.7.7.1). Genes: Nmnat1 (OXYMAD_R07345, A0A7L2QX45)
  nicotinate beta-D-ribonucleotide + ATP + H(+) = deamido-NAD(+) + diphosphate [RHEA:22860]
  beta-nicotinamide D-ribonucleotide + ATP + H(+) = diphosphate + NAD(+) [RHEA:21360]
